A KEGG organism pathway
Organism: Rhodococcus sp. 008 (Prokaryotes > Bacteria > Actinomycetota > Rhodococcus)
Genes are placed on KEGG's reference pathway by orthology. The organism may not use every step.

## Reactions
  2-Hydroxy-2,4-pentadienoate => 4-Hydroxy-2-oxopentanoate. 2-Hydroxy-2,4-pentadienoate + H2O <=> 4-Hydroxy-2-oxopentanoate (R02601, EC 4.2.1.80). Catalysed by 2-keto-4-pentenoate hydratase: AOT96_09085, AOT96_14470.
  4-Hydroxy-2-oxopentanoate => Pyruvate + Acetaldehyde. Acetaldehyde + Pyruvate <=> 4-Hydroxy-2-oxopentanoate (R00750, EC 4.1.3.39). Catalysed by 4-hydroxy 2-oxovalerate aldolase: AOT96_09095, AOT96_14480.
  Acetaldehyde => Acetyl-CoA. Acetaldehyde + CoA + NAD+ <=> Acetyl-CoA + NADH + H+ (R00228, EC 1.2.1.10). Catalysed by acetaldehyde dehydrogenase: AOT96_09090, AOT96_14475.
  gamma-Oxalocrotonate => 2-Hydroxy-2,4-pentadienoate. gamma-Oxalocrotonate <=> 2-Hydroxy-2,4-pentadienoate + CO2 (R02602, EC 4.1.1.77). Catalysed by 2-oxo-3-hexenedioate decarboxylase: AOT96_13015.

This pathway is Dioxin degradation - Rhodococcus sp. 008.
KEGG pathway rhod00621
Class: Metabolism > Xenobiotics biodegradation and metabolism
